Transport, extracellular in Oceanivirga salmonicida AVG 2115
Subsystem of EMBL GEMs Oceanivirga salmonicida AVG 2115, a genome-scale metabolic model of Oceanivirga salmonicida AVG 2115. It holds 34 reactions and 13 genes.
The model file names no subsystems; reactions are grouped by the subsystem or pathway that their identifiers have in BiGG, VMH, KEGG or MetaCyc, so a group may be only a fragment of its pathway.

1. Acetoacetate transport via proton symport (ACACt2)
   Acetoacetate [extracellular space] + H+ [extracellular space] ⇌ Acetoacetate [cytosol] + H+ [cytosol]
   Genes: WP_067142827.1

2. Acetaldehyde reversible transport (ACALDt)
   Acetaldehyde [extracellular space] ⇌ Acetaldehyde [cytosol]
   Genes: none (spontaneous)

3. N-acetyl-D-mannosamine transport via PTS (ACMANApts)
   Phosphoenolpyruvate [cytosol] + N-Acetyl-D-mannosamine [extracellular space] → N-Acetyl-D-mannosamine 6-phosphate [cytosol] + Pyruvate [cytosol]
   Genes: WP_067139264.1 and WP_067141006.1 and WP_067141009.1 and WP_067141012.1 and WP_067142123.1

4. L alanine reversible transport via proton symport (ALAt2r)
   L-Alanine [extracellular space] + H+ [extracellular space] ⇌ L-Alanine [cytosol] + H+ [cytosol]
   Genes: WP_067140193.1

5. Alanine-Sodium symporter (ALAt4)
   L-Alanine [extracellular space] + Sodium [extracellular space] → L-Alanine [cytosol] + Sodium [cytosol]
   Genes: WP_067140193.1

6. Butyrate transport via proton symport, reversible (BUTt2r)
   Butyrate (n-C4:0) [extracellular space] + H+ [extracellular space] ⇌ Butyrate (n-C4:0) [cytosol] + H+ [cytosol]
   Genes: WP_067142827.1

7. Benzoate transport (diffusion) (BZt)
   Benzoate [extracellular space] ⇌ Benzoate [cytosol]
   Genes: none (spontaneous)

8. Citrate transport via sodium symport (CITt4_1)
   Citrate [extracellular space] + Sodium [extracellular space] → Citrate [cytosol] + Sodium [cytosol]
   Genes: WP_067140556.1

9. CO2 transporter via diffusion (CO2t)
   CO2 [extracellular space] ⇌ CO2 [cytosol]
   Genes: none (spontaneous)

10. Deoxycytidine transport in via proton symport (DCYTt2)
   Deoxycytidine [extracellular space] + H+ [extracellular space] → Deoxycytidine [cytosol] + H+ [cytosol]

11. Deoxyribose transport via ABC system (DRIBabc)
   ATP [cytosol] + H2O [cytosol] + Deoxyribose [extracellular space] → ADP [cytosol] + H+ [cytosol] + Phosphate [cytosol] + Deoxyribose [cytosol]

12. Ethanolamine transport via diffusion  extracellular (ETHAt)
   Ethanolamine [extracellular space] ⇌ Ethanolamine [cytosol]

13. Fructose transport via PEP:Pyr PTS (f6p generating) (FRUpts2)
   Phosphoenolpyruvate [cytosol] + D-Fructose [extracellular space] → D-Fructose 6-phosphate [cytosol] + Pyruvate [cytosol]
   Genes: WP_067139264.1 and WP_067141006.1 and WP_067141009.1 and WP_067141012.1 and WP_067142123.1

14. Glyceraldehyde facilitated diffusion (GLYALDt)
   D-Glyceraldehyde [extracellular space] ⇌ D-Glyceraldehyde [cytosol]
   Genes: WP_067141478.1

15. Glycerol transport via channel (GLYCt)
   Glycerol [cytosol] ⇌ Glycerol [extracellular space]
   Genes: WP_067141478.1

16. Glycine reversible transport via proton symport (GLYt2r)
   Glycine [extracellular space] + H+ [extracellular space] ⇌ Glycine [cytosol] + H+ [cytosol]
   Genes: WP_067140193.1

17. Glutathione transport (GTHRDt2)
   Reduced glutathione [extracellular space] → Reduced glutathione [cytosol]

18. Guanine reversible transport via proton symport (GUAt2r)
   Guanine [extracellular space] + H+ [extracellular space] → Guanine [cytosol] + H+ [cytosol]
   Genes: WP_067143231.1

19. H2O transport via diffusion (H2Ot)
   H2O [extracellular space] ⇌ H2O [cytosol]
   Genes: none (spontaneous)

20. H2St
   Hydrogen sulfide [extracellular space] ⇌ Hydrogen sulfide [cytosol]
   Genes: none (spontaneous)

21. Hypoxanthine reversible transport via proton symport (HXANt2r)
   H+ [extracellular space] + Hypoxanthine [extracellular space] → H+ [cytosol] + Hypoxanthine [cytosol]
   Genes: WP_067143231.1

22. Potassium reversible transport  via proton symport (Kt2r)
   H+ [extracellular space] + Potassium [extracellular space] → H+ [cytosol] + Potassium [cytosol]
   Genes: WP_067139111.1 or (WP_067139111.1 and WP_067139114.1)

23. Lactose transport via proton symport (LCTSt)
   H+ [extracellular space] + Lactose [extracellular space] ⇌ H+ [cytosol] + Lactose [cytosol]

24. Melibiose transport in via symport (MELIBt2)
   H+ [extracellular space] + Melibiose [extracellular space] → H+ [cytosol] + Melibiose [cytosol]

25. Sodium proton antiporter  HNA is 11 (NAt3_1)
   Sodium [cytosol] + H+ [extracellular space] → H+ [cytosol] + Sodium [extracellular space]
   Genes: WP_067140884.1

26. Ammonia reversible transport (NH4t)
   Ammonium [extracellular space] ⇌ Ammonium [cytosol]
   Genes: none (spontaneous)

27. NMN permease (NMNP)
   NMN [extracellular space] → NMN [cytosol]

28. O2 transport  diffusion (O2t)
   O2 [extracellular space] ⇌ O2 [cytosol]
   Genes: none (spontaneous)

29. Ornithine transport via diffusion (ORNt)
   Ornithine [extracellular space] ⇌ Ornithine [cytosol]

30. Pantothenate reversible transport via proton symport (PNTOt2)
   H+ [extracellular space] + (R)-Pantothenate [extracellular space] ⇌ H+ [cytosol] + (R)-Pantothenate [cytosol]

31. Spermidine transport out via proton antiport (SPMDt3)
   Spermidine [cytosol] + H+ [extracellular space] → H+ [cytosol] + Spermidine [extracellular space]

32. Succinate transport via proton symport (SUCCt2r)
   H+ [extracellular space] + Succinate [extracellular space] ⇌ H+ [cytosol] + Succinate [cytosol]

33. Thiamine transport in via proton symport (THMt2)
   H+ [extracellular space] + Thiamin [extracellular space] → H+ [cytosol] + Thiamin [cytosol]

34. Urea transport via facilitate diffusion (UREAt)
   Urea [extracellular space] ⇌ Urea [cytosol]
   Genes: WP_067141478.1